MapMan bin: Vesicle trafficking > post-Golgi trafficking > vesicle tethering > Golgin-mediated tethering > golgin (CASP)
Species: Carpinus fangiana
Database: MapMan bin assignment (PLAZA 5.0)
Identifier: 22.3.4.10.2
Parent bin: Vesicle trafficking > post-Golgi trafficking > vesicle tethering > Golgin-mediated tethering

Genes assigned to this bin (2):
- Cfa019797
- Cfa021462
